L-proline biosynthesis in Rhodocyclus tenuis

Class: Amino-acid biosynthesis. Proteins placed by automatic annotation (unreviewed entries).

Sub-pathway: L-glutamate 5-semialdehyde from L-glutamate
Step 1 of 2: glutamate 5-kinase (EC 2.7.2.11). Genes: proB (GGD90_001812, A0A840G7Q7)
  L-glutamate + ATP = L-glutamyl 5-phosphate + ADP [RHEA:14877]
Step 2 of 2: glutamate-5-semialdehyde dehydrogenase (EC 1.2.1.41). Genes: proA (GGD90_001674, A0A840G4I7)
  L-glutamate 5-semialdehyde + phosphate + NADP(+) = L-glutamyl 5-phosphate + NADPH + H(+) [RHEA:19541]

Sub-pathway: L-proline from L-glutamate 5-semialdehyde
Step 1 of 1: pyrroline-5-carboxylate reductase (EC 1.5.1.2). Genes: proC (GGD90_000740, A0A840G1T1)
  L-proline + NAD(+) = (S)-1-pyrroline-5-carboxylate + NADH + 2 H(+) [RHEA:14105]
  L-proline + NADP(+) = (S)-1-pyrroline-5-carboxylate + NADPH + 2 H(+) [RHEA:14109]
